Organism: Homo sapiens

Predicted complexes listed under this subunit:
1. [this subunit], FAU [hu.MAP3]
2. [this subunit], DNAJC9 [hu.MAP2]
3. [this subunit], FAU, SURF2 [hu.MAP3]
4. SLC25A6, H1-3, H1-2, [this subunit], SLC25A3, RPL22L1, ARHGAP27, DUSP18 [hu.MAP]
5. EIF3F, EIF3D, EIF3H, EIF1B, EIF3G, EIF3J, HARS1, [this subunit], EIF3B, EIF3I, EIF4A2, EIF3M, EIF3K, EIF3L [Compleat, NetworkBlast]
6. NVL, RSL1D1, NOP2, [this subunit], CSNK2A1, BOP1, RRP1B, PUM3, SS18, WDR74, DDX54, GNL3, WDR12, RBM28, NIP7 [Compleat, NetworkBlast]
7. NVL, RSL1D1, NOP2, [this subunit], CSNK2A1, FKBP3, RRP1B, PUM3, SS18, WDR74, DDX54, NOC3L, GNL3, SLIRP, NIP7 [Compleat, NetworkBlast]
8. PES1, NVL, RSL1D1, NOP2, [this subunit], BOP1, RRP1B, SS18, WDR74, DDX54, EBNA1BP2, WDR12, RBM28, NIP7, NOC2L [Compleat, NetworkBlast]
9. PES1, RSL1D1, NOP2, [this subunit], CSNK2A1, BOP1, RRP1B, SS18, WDR74, DDX54, WDR12, SLIRP, PPAN, DDX18, RBM28 [Compleat, NetworkBlast]
10. ZNF593, RSL1D1, NSA2, [this subunit], EIF6, AAMP, GNL2, RRP1B, GNL3, GTPBP4, SLIRP, SDAD1, RSL24D1, MRTO4, PA2G4 [Compleat, NetworkBlast]
11. RSL1D1, [this subunit], EIF6, CSNK2A1, RRP1B, PUM3, SS18, WDR74, DDX54, GTPBP4, WDR12, SLIRP, PPAN, DDX18, RRP15 [Compleat, NetworkBlast]
12. NOP56, RSL1D1, NOP2, [this subunit], CSNK2A1, RRP1B, SS18, WDR74, EBNA1BP2, WDR12, SLIRP, PPAN, DDX18, RBM28, NOP58 [Compleat, NetworkBlast]

Subunit: RPL5